Glycine, serine and threonine metabolism in Pseudonocardia sp. EC080619-01
Subsystem of KBase model GCF_001420995.1, a genome-scale metabolic model of Pseudonocardia sp. EC080619-01. It holds 25 reactions and 45 genes.
The model file names no subsystems; reactions are grouped by the subsystem or pathway that their identifiers have in BiGG, VMH, KEGG or MetaCyc, so a group may be only a fragment of its pathway.

1. ATP:L-aspartate 4-phosphotransferase, EC 2.7.2.4
   ATP + L-Aspartate ⇌ ADP + 4-Phospho-L-aspartate  (cytosol)
   Genes: AD017_RS11670

2. L-Aspartate-4-semialdehyde:NADP+ oxidoreductase (phosphorylating), EC 1.2.1.11
   NADPH + H+ + 4-Phospho-L-aspartate → NADP + Phosphate + L-Aspartate4-semialdehyde  (cytosol)
   Genes: AD017_RS11665

3. L-Homoserine:NAD+ oxidoreductase, EC 1.1.1.3
   NAD + L-Homoserine ⇌ NADH + H+ + L-Aspartate4-semialdehyde  (cytosol)
   Genes: AD017_RS18680 and AD017_RS25585 and AD017_RS19765

4. L-Homoserine:NADP+ oxidoreductase, EC 1.1.1.3
   NADP + L-Homoserine ⇌ NADPH + H+ + L-Aspartate4-semialdehyde  (cytosol)
   Genes: AD017_RS18680 and AD017_RS25585 and AD017_RS19765

5. ATP:(R)-glycerate 3-phosphotransferase, EC 2.7.1.31
   ATP + Glycerate ⇌ ADP + H+ + 3-Phosphoglycerate  (cytosol)
   Genes: AD017_RS22755 and AD017_RS25155

6. 3-Phospho-D-glycerate:NAD+ 2-oxidoreductase, EC 1.1.1.95
   NAD + 3-Phosphoglycerate ⇌ NADH + H+ + 3-Phosphonooxypyruvate  (cytosol)
   Genes: AD017_RS19455 and AD017_RS19380 and AD017_RS27525 and AD017_RS23295 and AD017_RS08885 and AD017_RS21360

7. 3-Phosphoserine:2-oxoglutarate aminotransferase, EC 2.6.1.52
   2-Oxoglutarate + phosphoserine ⇌ L-Glutamate + 3-Phosphonooxypyruvate  (cytosol)
   Genes: AD017_RS10555

8. Sarcosine:oxygen oxidoreductase (demethylating), EC 1.5.3.1
   H2O + O2 + Sarcosine → H2O2 + Glycine + Formaldehyde  (cytosol)
   Genes: AD017_RS07340 and AD017_RS07330 and AD017_RS22525

9. 5,10-Methylenetetrahydrofolate:glycine hydroxymethyltransferase, EC 2.1.2.1
   H2O + Glycine + 5-10-Methylenetetrahydrofolate ⇌ L-Serine + Tetrahydrofolate  (cytosol)
   Genes: AD017_RS07345 and AD017_RS18720

10. L-serine ammonia-lyase, EC 4.2.1.13, 4.3.1.17, 4.3.1.19
   L-Serine → NH3 + Pyruvate  (cytosol)
   Genes: AD017_RS07370

11. L-serine hydro-lyase [adding 1-C-(indol-3-yl)glycerol 3-phosphate; L-tryptophan and glyceraldehyde-3-phosphate-forming], EC 4.2.1.20
   L-Serine + Indoleglycerol phosphate → H2O + L-Tryptophan + Glyceraldehyde3-phosphate  (cytosol)
   Genes: AD017_RS12075 and AD017_RS12070

12. S-aminomethyldihydrolipoylprotein:(6S)-tetrahydrofolate aminomethyltransferase (ammonia-forming), EC 2.1.2.10
   Tetrahydrofolate + S-Aminomethyldihydrolipoylprotein → NH3 + 5-10-Methylenetetrahydrofolate + Dihydrolipolprotein  (cytosol)
   Genes: AD017_RS27800 and AD017_RS22730

13. dihydrolipoylprotein:NAD+ oxidoreductase, EC 1.8.1.4
   NAD + Dihydrolipolprotein ⇌ NADH + H+ + Lipoylprotein  (cytosol)
   Genes: (AD017_RS17910 and AD017_RS26565) or (AD017_RS27800 and AD017_RS27775) or AD017_RS27800

14. glycine:lipoylprotein oxidoreductase (decarboxylating and acceptor-aminomethylating), EC 1.4.4.2
   Glycine + H+ + Lipoylprotein → CO2 + S-Aminomethyldihydrolipoylprotein  (cytosol)
   Genes: AD017_RS27775

15. glycine:oxygen oxidoreductase (deaminating), EC 1.4.3.19, 1.4.3.2, 1.4.3.3
   H2O + O2 + Glycine → NH3 + H2O2 + Glyoxalate  (cytosol)
   Genes: AD017_RS15560

16. L-threonine acetaldehyde-lyase (glycine-forming), EC 4.1.2.5
   L-Threonine ⇌ Glycine + Acetaldehyde  (cytosol)
   Genes: AD017_RS11380

17. Aminoacetone:oxygen oxidoreductase(deaminating)(flavin-containing), EC 1.4.3.21, 1.4.3.4
   H2O + O2 + Aminoacetone → NH3 + H2O2 + 2-Oxopropanal  (cytosol)
   Genes: AD017_RS03650 and AD017_RS23610

18. ATP:L-homoserine O-phosphotransferase, EC 2.7.1.39
   ATP + L-Homoserine ⇌ ADP + H+ + O-Phospho-L-homoserine  (cytosol)
   Genes: AD017_RS18690

19. O-phospho-L-homoserine phosphate-lyase (adding water;L-threonine-forming), EC 4.2.3.1, 4.2.99.2
   H2O + O-Phospho-L-homoserine → Phosphate + L-Threonine  (cytosol)
   Genes: AD017_RS18685 and AD017_RS21430

20. L-threonine ammonia-lyase (2-oxobutanoate-forming), EC 4.3.1.19
   L-Threonine → NH3 + 2-Oxobutyrate  (cytosol)
   Genes: AD017_RS09460 or AD017_RS18105

21. O-phospho-L-serine phosphohydrolase, EC 3.1.3.3
   H2O + phosphoserine → Phosphate + L-Serine  (cytosol)
   Genes: AD017_RS03515 and AD017_RS11440 and AD017_RS16500 and AD017_RS07415

22. L-cystathionine cysteine-lyase (deaminating; 2-oxobutanoate-forming), EC 4.4.1.1
   H2O + Cystathionine → NH3 + L-Cysteine + 2-Oxobutyrate  (cytosol)
   Genes: AD017_RS09470 and AD017_RS19600

23. choline dehydrogenase, EC 1.1.1.1
   NAD + Choline ⇌ NADH + H+ + Betaine aldehyde  (cytosol)
   Genes: AD017_RS01820 and AD017_RS12465

24. p-cumic alcohol:NAD+ oxidoreductase, EC 1.2.1.8
   H2O + NAD + Betaine aldehyde → NADH + 2 H+ + BET  (cytosol)
   Genes: AD017_RS21800

25. p-Cumic alcohol:NADP+ oxidoreductase, EC 1.2.1.8
   H2O + NADP + Betaine aldehyde → NADPH + 2 H+ + BET  (cytosol)
   Genes: AD017_RS21800

Genes: AD017_RS21800, AD017_RS07370, AD017_RS17910, AD017_RS26565, AD017_RS27800, AD017_RS27775, AD017_RS11670, AD017_RS22755, AD017_RS25155, AD017_RS07345, AD017_RS18720, AD017_RS15560, AD017_RS07340, AD017_RS07330, AD017_RS22525, AD017_RS03650, AD017_RS23610, AD017_RS18680, AD017_RS25585, AD017_RS19765, AD017_RS11665, AD017_RS09460, AD017_RS18105, AD017_RS18690, AD017_RS03515, AD017_RS11440, AD017_RS16500, AD017_RS07415, AD017_RS18685, AD017_RS21430, AD017_RS19455, AD017_RS19380, AD017_RS27525, AD017_RS23295, AD017_RS08885, AD017_RS21360, AD017_RS22730, AD017_RS09470, AD017_RS19600, AD017_RS11380, AD017_RS01820, AD017_RS12465, AD017_RS12075, AD017_RS12070, AD017_RS10555